2605433.3 (emmamglass/ProbioticsAndWomensHealth): Glycerolipid metabolism
Organism: Sphingobacterium phlebotomi
7 reactions and 11 genes.
The model file names no subsystems; reactions are grouped by the subsystem or pathway that their identifiers have in BiGG, VMH, KEGG or MetaCyc, so a group may be only a fragment of its pathway.
Gene identifiers with a prefix, such as mpw:MPR_1724, appear to be sequence matches in KEGG and can belong to other species.

- Triglyceride + H2O <-> 1,2-Diacyl-sn-glycerol + H+ + Fatty acid in the cytosol. Triacylglycerol acylhydrolase (EC 3.1.1.3), encoded by mpw:MPR_1724 or cao:Celal_0714.
- Diglucosyl-diacylglycerol + Phosphatidylglycerol <-> Glycerophosphoglycoglycerolipid + 1,2-Diacyl-sn-glycerol in the cytosol. Phosphatidylglycerol:Membrane-Derived-Oligosaccharide-D-Glucose Glycerophosphotransferase (EC 2.7.8.20), encoded by lke:WANG_0915.
- 1,2-Diacyl-sn-glycerol + ATP <-> 1,2-diacyl-sn-glycerol 3-phosphate + ADP + H+ in the cytosol. ATP:1,2-diacylglycerol 3-phosphotransferase (EC 2.7.1.107), encoded by spsc:E2P86_01190 or bcn:Bcen_1660 or spsc:E2P86_11445 or smiz:4412673_00864.
- UDP-glucose + 1,2-Diacyl-sn-glycerol <-> Glcbeta1->3acyl2Gro + UDP in the cytosol. UDPglucose:1,2-diacylglycerol 3-D-glucosyltransferase (EC 2.4.1.157, 2.4.1.336), encoded by mpz:Marpi_0366.
- H2O + 1,2-Diacyl-sn-glycerol <-> Glyceride + Carboxylic acid + H+ in the cytosol. Diacylglycerol Acylhydrolase (EC 3.1.1.3, 3.1.1.79), encoded by mpw:MPR_1724 or cao:Celal_0714.
- H2O + NAD + D-Glyceraldehyde -> NADH + 2 H+ + Glycerate in the cytosol. D-Glyceraldehyde:Nad+ Oxidoreductase (EC 1.2.1.3), encoded by sld:T261_0279.
- ATP + Glycerol <-> ADP + H+ + Glycerol-3-phosphate in the cytosol. ATP:glycerol 3-phosphotransferase (EC 2.7.1.30), encoded by spsc:E2P86_12745 or phe:Phep_2805.